GABA shunt II

Organism: Rosa chinensis
Source: RchinensisCyc enzyme list, placed on PMN pathways by enzyme name (computationally predicted pathway/genome database)
The source copy stores no step order; order and directions below are inferred from shared metabolites.

Reactions in order:
1. L-glutamate + H+ => 4-aminobutanoate + CO2 (EC 4.1.1.15; GLUTDECARBOX-RXN)
   enzyme: glutamate decarboxylase A, encoded by RcHm_v2.0_Chr4g0445561, RcHm_v2.0_Chr3g0490221, RcHm_v2.0_Chr7g0177601, RcHm_v2.0_Chr4g0406101
[4-aminobutanoate degradation I]
2. 4-aminobutanoate + 2-oxoglutarate => succinate semialdehyde + L-glutamate (EC 2.6.1.19; GABATRANSAM-RXN)
   enzyme: 4-aminobutyrate aminotransferase, encoded by RcHm_v2.0_Chr2g0136861, RcHm_v2.0_Chr4g0413181, RcHm_v2.0_Chr2g0153591
3. succinate semialdehyde + H2O + NAD+ => succinate + NADH + 2 H+ (EC 1.2.1.24; SUCCINATE-SEMIALDEHYDE-DEHYDROGENASE-RXN)
   enzyme: succinate semialdehyde dehydrogenase (NAD+), encoded by RcHm_v2.0_Chr5g0023391
4. 2 L-glutamate + 2 oxidized ferredoxin [iron-sulfur] cluster <=> 2-oxoglutarate + L-glutamine + 2 reduced ferredoxin [iron-sulfur] cluster + 2 H+ (EC 1.4.7.1; GLUTAMATE-SYNTHASE-FERREDOXIN-RXN)
   enzyme: glutamate synthase (ferredoxin), encoded by RcHm_v2.0_Chr2g0125471

Genes (9): RcHm_v2.0_Chr4g0445561, RcHm_v2.0_Chr3g0490221, RcHm_v2.0_Chr7g0177601, RcHm_v2.0_Chr4g0406101, RcHm_v2.0_Chr2g0136861, RcHm_v2.0_Chr4g0413181, RcHm_v2.0_Chr2g0153591, RcHm_v2.0_Chr5g0023391, RcHm_v2.0_Chr2g0125471

Identifier: PWY-8346
Pathway class: 4-Aminobutanoate Degradation; L-glutamate Degradation
Sub-pathways: 4-aminobutanoate degradation I
Expected taxonomic range: Viridiplantae; Cyanobacteriota
